Pantothenate/CoA biosynthesis in Amylolactobacillus amylophilus DSM 20533 JCM 1125

Genome GCF_001936335.1 (Bacilli); 5 of 13 orthologous groups present.

- PanE, Ketopantoate reductase (COG1893; EC 1.1.1.169): LA20533_RS02195 (WP_054745411.1, 313 aa)
- CoaA, Pantothenate kinase (COG1072; EC 2.7.1.33): LA20533_RS05510 (WP_056947093.1, 306 aa)
- CoaBC, Phosphopantothenoylcysteine synthetase (COG0452; EC 4.1.1.36;EC 6.3.2.5): LA20533_RS02860 (WP_056946723.1, 397 aa)
- CoaD, Phosphopantetheine adenylyltransferase (COG0669; EC 2.7.7.3): LA20533_RS07680 (WP_056946419.1, 160 aa)
- CoaE, Dephospho-CoA kinase (COG0237; EC 2.7.1.24): LA20533_RS01055 (WP_056947001.1, 203 aa)
Not found in this genome: PanB (COG0413), PanD (COG0853), GadA (COG0076), PanC (COG0414), aPPS (COG1701), PanK (COG5146), PoK (COG1829), CAB4 (COG1019)
